One subsystem of EMBL GEMs Lactobacillus hamsteri DSM 5661 JCM 6256, a genome-scale metabolic model of Lactobacillus hamsteri DSM 5661 JCM 6256: 15 reactions and 19 genes.
The model file names no subsystems; reactions are grouped by the subsystem or pathway that their identifiers have in BiGG, VMH, KEGG or MetaCyc, so a group may be only a fragment of its pathway.

reaction | equation | compartment | EC | gene rule | PMID
Alcohol dehydrogenase (ethanol, NADP) | Ethanol + NADP+ <=> Acetaldehyde + H+ + NADPH | cytosol | 1.1.1.1, 1.1.1.184, 1.1.1.2 | WP_025080571.1 | -
Enolase | D-Glycerate 2-phosphate <=> H2O + Phosphoenolpyruvate | cytosol | 4.2.1.11 | - | -
Pyruvate kinase | ADP + H+ + Phosphoenolpyruvate => ATP + Pyruvate | cytosol | 2.7.1.40 | WP_025081109.1 | -
L-lactate dehydrogenase | L-Lactate + NAD+ <=> H+ + NADH + Pyruvate | cytosol | 1.1.1.27 | WP_025080335.1 or WP_025080434.1 | -
Glycine-cleavage complex | NAD+ + Dihydrolipolprotein => H+ + NADH + Lipoylprotein | cytosol | 1.8.1.4 | WP_025079839.1 | -
Phosphoglycerate mutase | D-Glycerate 2-phosphate <=> 3-Phospho-D-glycerate | cytosol | 5.4.2.12 | WP_025079845.1 or WP_025079846.1 or WP_025079972.1 or WP_025080065.1 or WP_025081259.1 or WP_081778540.1 | -
Phosphoglycerate kinase | 3-Phospho-D-glycerate + ATP <=> 3-Phospho-D-glyceroyl phosphate + ADP | cytosol | 2.7.2.3 | WP_025080940.1 | -
Glyceraldehyde-3-phosphate dehydrogenase | Glyceraldehyde 3-phosphate + NAD+ + Phosphate <=> 3-Phospho-D-glyceroyl phosphate + H+ + NADH | cytosol | 1.2.1.59 | WP_025080941.1 | -
Fructose-bisphosphate aldolase | D-Fructose 1,6-bisphosphate <=> Dihydroxyacetone phosphate + Glyceraldehyde 3-phosphate | cytosol | 4.1.2.13 | WP_025080395.1 | -
Triose-phosphate isomerase | Dihydroxyacetone phosphate <=> Glyceraldehyde 3-phosphate | cytosol | 5.3.1.1 | WP_025080939.1 or WP_025080940.1 | -
Fructose-bisphosphatase | D-Fructose 1,6-bisphosphate + H2O => D-Fructose 6-phosphate + Phosphate | cytosol | 3.1.3.11 | - | -
Phosphofructokinase | ATP + D-Fructose 6-phosphate => ADP + D-Fructose 1,6-bisphosphate + H+ | cytosol | 2.7.1.11 | WP_025081110.1 | -
Glucose-6-phosphate isomerase | D-Glucose 6-phosphate <=> D-Fructose 6-phosphate | cytosol | 5.3.1.9 | WP_025079913.1 | -
Glucose-6-phosphate phosphatase | D-Glucose 6-phosphate + H2O => D-Glucose + Phosphate | cytosol | 3.1.3.9 | WP_025080490.1 | -
Hexokinase (D-glucose:ATP) | ATP + D-Glucose => ADP + D-Glucose 6-phosphate + H+ | cytosol | 2.7.1.2 | WP_025081374.1 | -

Subsystem: Glycolysis / Gluconeogenesis